EMBL GEMs Caloranaerobacter ferrireducens DY22619: Membrane Metabolism
Organism: Caloranaerobacter ferrireducens DY22619
9 reactions.
The model file names no subsystems; reactions are grouped by the subsystem or pathway that their identifiers have in BiGG, VMH, KEGG or MetaCyc, so a group may be only a fragment of its pathway.

- 3 H+ + (S)-Methylmalonyl-CoA + 2 NADPH + Arachidic acid => CO2 + CoA + H2O + 2 NADP+ + Methyl behenic acid in the cytosol. FASm220, no gene assigned.
- 3 H+ + (S)-Methylmalonyl-CoA + 2 NADPH + Methyl behenic acid => CO2 + CoA + H2O + 2 NADP+ + Dimethyl lignoceric acid in the cytosol. FASm240, no gene assigned.
- 3 H+ + (S)-Methylmalonyl-CoA + 2 NADPH + Dimethyl lignoceric acid => CO2 + CoA + H2O + 2 NADP+ + Tri-methyl hexacosanoate in the cytosol. FASm260, no gene assigned.
- 3 H+ + (S)-Methylmalonyl-CoA + 2 NADPH + Tri-methyl hexacosanoate => CO2 + CoA + H2O + 2 NADP+ + Tetra-methyl octacosanoate in the cytosol. FASm280, no gene assigned.
- 2 H+ + 2 Tetra-methyl octacosanoate + Phthiocerol A => 2 H2O + Phthiocerol dimycocerosate A (Mtb) in the cytosol. PDIMAS, no gene assigned.
- 14 H+ + 2 Malonyl-CoA + 2 (S)-Methylmalonyl-CoA + 10 NADPH + Eicosanoyl-ACP (n-C20:0) => 2 CO2 + 4 CoA + 5 H2O + 10 NADP+ + Phthiocerol precursor bound ACP in the cytosol. PREPTHS, no gene assigned.
- H2O + Phthiocerol precursor bound ACP => Acyl carrier protein + H+ + Phthiocerol precursor in the cytosol. PREPHACPH, no gene assigned.
- H+ + Phthiocerol precursor => CO2 + Phthiodolone in the cytosol. PHTHDLS, no gene assigned.
- S-Adenosyl-L-methionine + NADPH + Phthiodolone => S-Adenosyl-L-homocysteine + NADP+ + Phthiocerol A in the cytosol. PHTHS, no gene assigned.